Organism: Cellvibrio japonicus Ueda107, genome GCF_000019225.1 (Gammaproteobacteria); 8 of 12 orthologous groups of one pathway present.

- RlmE, 23S rRNA U2552 (ribose-2'-O)-methylase RlmE/FtsJ (COG0293; EC 2.1.1.166): CJA_RS12925 (WP_012488269.1, 211 aa)
- RlmH, 23S rRNA pseudoU1915 N3-methylase RlmH (COG1576; EC 2.1.1.177): CJA_RS03860 (WP_041551033.1, 155 aa)
- RlmJ, 23S rRNA A2030 N6-methylase RlmJ (COG2961; EC 2.1.1.266): CJA_RS16255 (WP_012488948.1, 285 aa)
- RlmK, 23S rRNA G2069 N7-methylase RlmK or C1962 C5-methylase RlmI (COG1092; EC 2.1.1.264): CJA_RS02275 (WP_041551915.1, 397 aa), CJA_RS10470 (WP_012487758.1, 751 aa), CJA_RS11450 (WP_012487972.1, 307 aa)
- RlmL, 23S rRNA G2445 N2-methylase RlmL (COG0116; EC 2.1.1.173): CJA_RS10470 (WP_012487758.1, 751 aa)
- RlmM, 23S rRNA C2498 (ribose-2'-O)-methylase RlmM (COG2933; EC 2.1.1.186): CJA_RS11485 (WP_012487979.1, 350 aa)
- RlmN, 23S rRNA A2503 and tRNA A37 adenine C2-methylase RlmN (COG0820; EC 2.1.1.192): CJA_RS07215 (WP_012487108.1, 402 aa)
- RluA, 23S rRNA- or tRNA-specific pseudouridine synthase RluA (COG0564; EC 5.4.99.28;EC 5.4.99.29): CJA_RS05305 (WP_012486730.1, 221 aa), CJA_RS07860 (WP_041551298.1, 270 aa), CJA_RS08130 (WP_148208826.1, 345 aa), CJA_RS09575 (WP_012487575.1, 254 aa), CJA_RS09605 (WP_041552204.1, 240 aa), CJA_RS09705 (WP_012487600.1, 212 aa), CJA_RS15425 (WP_012488782.1, 320 aa)
Not found in this genome: RlmF (COG3129), RlhA (COG0826), MrnC (COG1939), YhaM (COG3481)

Pathway or system: 23S rRNA modification.
